Selenocompound metabolism - Thermomonas carbonis
KEGG pathway tcn00450
Organism: Thermomonas carbonis (Prokaryotes > Bacteria > other Gammaproteobacteria > Thermomonas)
The steps and any description are KEGG's general ones. This genome's genes are matched to them by orthology.
Class: Metabolism > Metabolism of other amino acids

Reactions
  L-Selenocysteine => L-Alanine + Hydrogen selenide. L-Selenocysteine + Reduced acceptor <=> Hydrogen selenide + L-Alanine + Acceptor (R03599, EC 4.4.1.16). Catalysed by cysteine desulfurase / selenocysteine lyase: H9L16_01225.
  Selenate => Adenylyl selenate. ATP + Selenate <=> Diphosphate + Adenylyl selenate (R04929, EC 2.7.7.4). Catalysed by bifunctional enzyme CysN/CysC: cysN (H9L16_11200); sulfate adenylyltransferase subunit 2: cysD (H9L16_11195).
  Se-Methyl-L-selenocysteine => Methaneselenol. Se-Methyl-L-selenocysteine + H2O <=> Pyruvate + Ammonia + Methaneselenol (R09366, EC 4.4.1.1). Catalysed by cystathionine gamma-lyase: H9L16_07520.
  L-Selenocysteine => L-Selenocystathionine. O-Phosphorylhomoserine + L-Selenocysteine <=> L-Selenocystathionine + Orthophosphate (R04944, EC 2.5.1.48). Catalysed by cystathionine gamma-synthase: H9L16_01700, H9L16_02450.
  Selenohomocysteine => L-Selenomethionine. Selenohomocysteine + 5-Methyltetrahydropteroyltri-L-glutamate <=> L-Selenomethionine + Tetrahydropteroyltri-L-glutamate (R09365, EC 2.1.1.13). Catalysed by 5-methyltetrahydrofolate--homocysteine methyltransferase: metH (H9L16_12670), H9L16_12675.
  L-Selenomethionine => Methaneselenol. L-Selenomethionine + H2O <=> Methaneselenol + Ammonia + 2-Oxobutanoate (R04770, EC 4.4.1.1). Catalysed by cystathionine gamma-lyase: H9L16_07520.
  L-Selenocysteine => L-Selenocystathionine. O-Succinyl-L-homoserine + L-Selenocysteine <=> L-Selenocystathionine + Succinate (R04946, EC 2.5.1.48). Catalysed by cystathionine gamma-synthase: H9L16_01700, H9L16_02450.
  Selenite => Hydrogen selenide. Hydrogen selenide + 3 NADP+ + 3 H2O <=> Selenite + 3 NADPH + 5 H+ (R03596, EC 1.8.1.9). Catalysed by thioredoxin reductase (NADPH): H9L16_05635, trxB (H9L16_13090).
  Methylselenic acid => Methaneselenol. 2 NADPH + 2 H+ + Methylselenic acid <=> 2 NADP+ + 2 H2O + Methaneselenol (R09372, EC 1.8.1.9). Catalysed by thioredoxin reductase (NADPH): H9L16_05635, trxB.
